MapMan bin: Protein modification > glycosylation > N-linked glycosylation > dolichol-phosphate-linked oligosaccharide precursor assembly > ALG13-ALG14 UDP-N-acetylglucosamine transferase heterodimer > catalytic component ALG13
Species: Arabidopsis thaliana
Database: MapMan bin assignment (PLAZA 5.0)
Identifier: 18.1.1.4.2.1
Parent bin: Protein modification > glycosylation > N-linked glycosylation > dolichol-phosphate-linked oligosaccharide precursor assembly > ALG13-ALG14 UDP-N-acetylglucosamine transferase heterodimer

Genes assigned to this bin (1):
- AT4G16710 (glycosyltransferase family protein 28)
